L-tryptophan biosynthesis in Carbonactinospora thermoautotrophica

Class: Amino-acid biosynthesis. Proteins placed by automatic annotation (unreviewed entries).

Sub-pathway: L-tryptophan from chorismate
Step 1 of 5: anthranilate synthase (EC 4.1.3.27). Genes: trpE (LI90_1492, A0A132MPY9)
  chorismate + L-glutamine = anthranilate + pyruvate + L-glutamate + H(+) [RHEA:21732]
Step 2 of 5: anthranilate phosphoribosyltransferase (EC 2.4.2.18). Genes: trpD (LI90_2718, A0A132MVB9)
  N-(5-phospho-beta-D-ribosyl)anthranilate + diphosphate = 5-phospho-alpha-D-ribose 1-diphosphate + anthranilate [RHEA:11768]
Step 4 of 5: indole-3-glycerol-phosphate synthase (EC 4.1.1.48). Genes: trpC (LI90_1495, A0A132MPR6)
  1-(2-carboxyphenylamino)-1-deoxy-D-ribulose 5-phosphate + H(+) = (1S,2R)-1-C-(indol-3-yl)glycerol 3-phosphate + CO2 + H2O [RHEA:23476]
Step 5 of 5: tryptophan synthase (EC 4.2.1.20). Genes: trpA (LI90_1497, A0A132MPU1), trpB (LI90_2138, A0A132N3P6), trpB (LI90_1496, A0A132NG61)
  (1S,2R)-1-C-(indol-3-yl)glycerol 3-phosphate + L-serine = D-glyceraldehyde 3-phosphate + L-tryptophan + H2O [RHEA:10532]
